UDP-N-acetyl-alpha-D-glucosamine biosynthesis in Rhinopithecus bieti

Class: Nucleotide-sugar biosynthesis. Proteins placed by automatic annotation (unreviewed entries).

Sub-pathway: N-acetyl-alpha-D-glucosamine 1-phosphate from alpha-D-glucosamine 6-phosphate (route I)
Step 1 of 2: glucosamine-phosphate N-acetyltransferase (EC 2.3.1.4). Genes: ENSRBIG00000021027.1 (A0A2K6K032)
  D-glucosamine 6-phosphate + acetyl-CoA = N-acetyl-D-glucosamine 6-phosphate + CoA + H(+) [RHEA:10292]
Step 2 of 2: phosphoacetylglucosamine mutase (EC 5.4.2.3). Genes: ENSRBIG00000041378.1 (A0A2K6MID2)
  N-acetyl-alpha-D-glucosamine 1-phosphate = N-acetyl-D-glucosamine 6-phosphate [RHEA:23804]

Sub-pathway: alpha-D-glucosamine 6-phosphate from D-fructose 6-phosphate
Step 1 of 1: glucosamine-6-phosphate deaminase (EC 3.5.99.6). Genes: ENSRBIG00000026775.1 (A0A2K6K5W2), ENSRBIG00000027907.1 (A0A2K6K9S8)
  alpha-D-glucosamine 6-phosphate + H2O = beta-D-fructose 6-phosphate + NH4(+) [RHEA:12172]
Step 1 of 1: glutamine--fructose-6-phosphate transaminase (isomerizing) (EC 2.6.1.16). Genes: ENSRBIG00000033684.1 (A0A2K6L7B5), ENSRBIG00000035724.1 (A0A2K6LJD9)
  D-fructose 6-phosphate + L-glutamine = D-glucosamine 6-phosphate + L-glutamate [RHEA:13237]
